Organism: Eragrostis curvula
Source: MapMan bin assignment (PLAZA 5.0)

Genes assigned to this bin (2):
- EJB05_20126
- EJB05_45681

MapMan bin: RNA processing > mRNA silencing > miRNA pathway > AGO1-regulatory protein (SQN)
Identifier: 16.9.2.8
Parent bin: RNA processing > mRNA silencing > miRNA pathway
